Taurine and hypotaurine metabolism - Dermatobacter hominis
KEGG pathway dhi00430
Organism: Dermatobacter hominis (Prokaryotes > Bacteria > Actinomycetota > Dermatobacter)
Projected from a reference pathway through KEGG orthologs, so not all of it need apply to this organism.
Class: Metabolism > Metabolism of other amino acids

Reactions:
- L-Cysteate => Taurine. L-Cysteate <=> Taurine + CO2 (R01682, EC 4.1.1.15). Catalysed by glutamate decarboxylase: LH044_05445.
- 2-Oxoglutarate + Taurine => L-Glutamate + Sulfoacetaldehyde. Taurine + 2-Oxoglutarate <=> Sulfoacetaldehyde + L-Glutamate (R01684, EC 2.6.1.55). Catalysed by taurine---2-oxoglutarate transaminase: LH044_18735.
- Taurine => 5-L-Glutamyl-taurine. (5-L-Glutamyl)-peptide + Taurine <=> Peptide + 5-L-Glutamyl-taurine (R01687, EC 2.3.2.2). Catalysed by gamma-glutamyltranspeptidase / glutathione hydrolase: LH044_05785.
- Taurine => Aminoacetaldehyde + Sulfite. Taurine + 2-Oxoglutarate + Oxygen <=> Sulfite + Aminoacetaldehyde + Succinate + CO2 (R05320, EC 1.14.11.17). Catalysed by taurine dioxygenase: LH044_18000.
- L-Alanine <=> Pyruvate. L-Alanine + NAD+ + H2O <=> Pyruvate + Ammonia + NADH + H+ (R00396, EC 1.4.1.1). Catalysed by alanine dehydrogenase: ald (LH044_17910).
- 3-Sulfino-L-alanine => Hypotaurine. 3-Sulfino-L-alanine <=> Hypotaurine + CO2 (R02466, EC 4.1.1.15). Catalysed by glutamate decarboxylase: LH044_05445.

Compounds on the reference map, across all species:
Pyruvate; Acetyl-CoA; L-Glutamate; 2-Oxoglutarate; Acetate; L-Alanine; Acetaldehyde; Sulfite; L-Cysteine; Acetyl phosphate; Taurine; L-Cysteate; Hypotaurine; Sulfoacetaldehyde; 3-Sulfino-L-alanine; Cysteamine; Taurocyamine; N-Phosphotaurocyamine; Taurocholate; 2-Hydroxyethanesulfonate; 5-L-Glutamyl-taurine; Aminoacetaldehyde; Sulfoacetate; Sulfoacetyl-CoA

Related pathways:
- Cysteine and methionine metabolism; Cyanoamino acid metabolism; Glutathione metabolism; Pyruvate metabolism; Sulfur metabolism
